GMP biosynthesis in Rhodococcus rhodnii LMG 5362

Class: Purine metabolism. Proteins placed by automatic annotation (unreviewed entries).

Sub-pathway: GMP from XMP (L-Gln route)
Step 1 of 1: GMP synthase (glutamine-hydrolyzing) (EC 6.3.5.2). Genes: guaA (Rrhod_3337, R7WNE0)
  XMP + L-glutamine + ATP + H2O = GMP + L-glutamate + AMP + diphosphate + 2 H(+) [RHEA:11680]
